Clusters of the STRING functional association network
Organism: Equus caballus

TRP channels, and Store-operated calcium entry: TRPA1, TRPV2, CACNA1I, ORAI2, ORAI1, ORAI3, TRPV3, SARAF, CACNA1H, STIM1, TRPC6, TRPC5, TRPM2, TRPM7, PIEZO1, TRPV1, TRPC1, TRPM4, TRPC4, CRACR2A, TRPM8, TRPV5, TRPV4, STIM2, TRPC3, TRPM3, CACNA1G
TRP channels, and Voltage-dependent calcium channel, T-type, alpha-1 subunit: TRPA1, TRPV2, CACNA1I, TRPV3, CACNA1H, TRPC5, TRPM2, TRPM7, PIEZO1, TRPV1, TRPC1, TRPM4, TRPC4, TRPM8, TRPV5, TRPV4, TRPC3, TRPM3, CACNA1G
Transient receptor potential cation channel subfamily V, and TRPM, SLOG domain: TRPA1, TRPV2, TRPV3, TRPM2, TRPM7, TRPV1, TRPM4, TRPM8, TRPV5, TRPV4, TRPC3, TRPM3
Temperature-gated ion channel activity, and Hypotonic salinity response: TRPA1, TRPV1, TRPM8, TRPV4, TRPM3
Ubiquitin-like domain, USP-type, and U4/U6 snRNP: SART3, USP4, USP15, RNF123, USP19
Voltage-dependent calcium channel, T-type, alpha-1 subunit, and Transient receptor ion channel II: CACNA1I, CACNA1H, TRPC5, TRPC1, TRPC4, CACNA1G
Orai superfamily, and Stromal interaction molecule: ORAI2, ORAI1, ORAI3, STIM1, STIM2
Store-operated calcium channel activity: TRPC7, OPN4, ENSECAP00000028660, ENSECAP00000052288, ENSECAP00000054309
Neurotransmitter-gated ion-channel, and Skeletal muscle acetylcholine-gated channel clustering: CHRNA6, CHRNB3, GABRA5, CHRNE, CHRNA9, MUSK, GABRG1, GABRA3, GABRA6, CHRNA4, CHRNB2, DOK7, CHRNB1, GLRB, CHRNA1, COLQ, CHRNA5, LOC111772157, LOC100064042, GABRB1, GABRB3, CHRNA2, GLRA1, SLC6A5, LRP4, GABRR3, ENSECAP00000023357, LOC100067370, ARHGEF9, GABRQ, LOC111771929, GABRA1, GABRA4, ACHE, GLRA4, GABRR1, CCDC78, CHRNB4, TRAK2, CHRNA3, CHRND, GABRD, GABRB2, PLCL1, GABRA2, GABRG3, GABRG2
GABA-A receptor complex, and Kinesin associated protein: GABRA5, GABRG1, GABRA3, GABRA6, LOC111772157, GABRB1, GABRB3, GABRR3, ENSECAP00000023357, LOC100067370, ARHGEF9, GABRQ, LOC111771929, GABRA1, GABRA4, GABRR1, TRAK2, GABRD, GABRB2, PLCL1, GABRA2, GABRG3, GABRG2
GABA-A receptor complex: GABRA5, GABRG1, GABRA3, GABRA6, LOC111772157, GABRB1, GABRB3, GABRR3, ENSECAP00000023357, GABRQ, GABRA1, GABRA4, GABRR1, TRAK2, GABRB2, PLCL1, GABRG3, GABRG2
GABA-gated chloride ion channel activity, and Kinesin associated protein: GABRA5, GABRG1, GABRA3, GABRA6, GABRB1, GABRB3, GABRQ, GABRA1, GABRA4, TRAK2, GABRB2, PLCL1, GABRG3
Gamma-aminobutyric-acid A receptor, beta subunit, and Kinesin associated protein: GABRB1, GABRB3, GABRA1, TRAK2, GABRB2
Acetylcholine binding and downstream events, and Skeletal muscle acetylcholine-gated channel clustering: CHRNA6, CHRNB3, CHRNE, CHRNA9, MUSK, CHRNA4, CHRNB2, DOK7, CHRNB1, CHRNA1, COLQ, CHRNA5, LOC100064042, CHRNA2, LRP4, ACHE, CCDC78, CHRNB4, CHRNA3, CHRND
Acetylcholine binding and downstream events: CHRNA6, CHRNB3, CHRNA9, CHRNA4, CHRNB2, CHRNB1, CHRNA1, CHRNA5, CHRNA2, CHRNB4, CHRNA3, CHRND
Presynaptic nicotinic acetylcholine receptors: CHRNB1, CHRNA1, CHRNA5, CHRNA2, CHRNB4, CHRNA3, CHRND
Zinc finger, SIAH-type, and SGS domain: USP13, S100A6, SIAH1, SIAH2, CACYBP
Skeletal muscle acetylcholine-gated channel clustering, and Cholinesterase: MUSK, DOK7, COLQ, LRP4, ACHE
Mixed, incl. Dopamine Neurotransmitter Release Cycle, and Neurotransmitter loading into synaptic vesicle: LIN7A, SYN1, AMIGO3, MYRIP, ANKRD33, MPP1, RAB27A, REP15, SYT2, RTKN, TSPOAP1, SYT1, SLC18A1, SLC17A8, CASK, SMCO2, RAB3B, LIN7C, RIT2, PPFIA4, SYT4, LOC100146960, TBC1D10A, SYTL4, LIN7B, RAB3D, STXBP3, SLC32A1, RAB3A, SYTL1, STX1A, S100A13, SLC18A2, SLC17A6, PPFIA1, RAB3C, LOC111775940, ENSECAP00000026565, MYO5A, RPH3A, UNC13C, RAB27B, SLC17A7, PPFIBP2, RIMS2, PPFIA3, PPFIBP1, APBA3, MPP2, RIMBP2, UNC13A, PTPRT, SLC18A3, MPP6, UNC13B, STXBP1, SYN3, APBA1
Mixed, incl. Dopamine Neurotransmitter Release Cycle, and Neurotransmitter loading into synaptic vesicle: LIN7A, SYN1, ANKRD33, MPP1, REP15, SYT2, RTKN, TSPOAP1, SYT1, SLC18A1, SLC17A8, CASK, SMCO2, RAB3B, LIN7C, RIT2, PPFIA4, SYT4, LIN7B, STXBP3, SLC32A1, RAB3A, STX1A, S100A13, SLC18A2, SLC17A6, PPFIA1, RAB3C, LOC111775940, ENSECAP00000026565, RPH3A, UNC13C, SLC17A7, PPFIBP2, RIMS2, PPFIA3, PPFIBP1, APBA3, MPP2, RIMBP2, UNC13A, PTPRT, SLC18A3, MPP6, UNC13B, STXBP1, SYN3, APBA1
Mixed, incl. Dopamine Neurotransmitter Release Cycle, and Neurotransmitter loading into synaptic vesicle: LIN7A, SYN1, ANKRD33, MPP1, SYT2, RTKN, TSPOAP1, SYT1, SLC18A1, SLC17A8, CASK, RAB3B, LIN7C, LIN7B, STXBP3, SLC32A1, RAB3A, STX1A, S100A13, SLC18A2, SLC17A6, PPFIA1, RAB3C, RPH3A, UNC13C, SLC17A7, RIMS2, APBA3, MPP2, RIMBP2, UNC13A, SLC18A3, MPP6, UNC13B, STXBP1, SYN3, APBA1
Neurotransmitter loading into synaptic vesicle, and Serotonin Neurotransmitter Release Cycle: SYN1, TSPOAP1, SYT1, SLC18A1, SLC17A8, RAB3B, STXBP3, SLC32A1, STX1A, SLC18A2, SLC17A6, RAB3C, UNC13C, SLC17A7, RIMS2, RIMBP2, UNC13A, SLC18A3, UNC13B, STXBP1, SYN3
Mixed, incl. Neuronal dense core vesicle exocytosis, and Rab3: SYT1, RAB3B, STXBP3, STX1A, RAB3C, UNC13C, RIMS2, RIMBP2, UNC13A, UNC13B, STXBP1, SYN3
Protein Unc-13, and RIMS-binding protein, third SH3 domain: UNC13C, RIMS2, RIMBP2, UNC13A, UNC13B
Mixed, incl. Axon target recognition, and Synchronous neurotransmitter secretion: SYT1, STX1A, RAB3C, STXBP1, SYN3
Neurotransmitter loading into synaptic vesicle: SLC32A1, SLC18A2, SLC17A6, SLC17A7, SLC18A3
L27 domain, C-terminal, and Septin ring organization: LIN7A, MPP1, RTKN, CASK, LIN7C, LIN7B, PPFIA1, APBA3, MPP2, MPP6, APBA1
Protein lin-7, and Anchored component of postsynaptic density membrane: LIN7A, CASK, LIN7C, MPP2, APBA1
LUBAC complex, and Protein linear deubiquitination: SHARPIN, LOC100071666, SPATA2, SPATA2L, PLEKHG6, F7CNV6_HORSE, TRNP1, OTULIN, LOC102147996, RBCK1, CYLD
LAR-interacting protein, Liprin, and Transmembrane receptor protein phosphatase activity: REP15, PPFIA4, LOC111775940, PPFIBP2, PPFIA3, PTPRT
Protein linear deubiquitination, and Sharpin PH domain: LOC100071666, SPATA2, SPATA2L, LOC102147996, CYLD
Mixed, incl. Rab27a/b, and Class V myosin, motor domain: MYRIP, RAB27A, SYTL4, RAB3D, MYO5A, RAB27B
Protein-protein interactions at synapses, and Anchored component of presynaptic active zone membrane: CBLN1, SLITRK3, LRRC4, ERBIN, LRRTM2, MDGA1, HOMER1, LRRC4B, IL1RAPL1, NLGN2, SLITRK2, RIMS3, NLGN3, LRRC4C, HOMER3, GRM1, NRXN3, IGSF21, HOMER2, NRXN2, FEZ1, NTNG2, ENSECAP00000033542, DLGAP1, PTPRF, PTPRD, NLGN4X, LRFN5, NLGN1, DLG2, NRXN1, DLGAP2, IGSF9, SHANK2, NTNG1, SHANK1, SHANK3
Neurexins and neuroligins: CBLN1, SLITRK3, LRRTM2, MDGA1, HOMER1, NLGN2, NLGN3, HOMER3, GRM1, NRXN3, HOMER2, NRXN2, ENSECAP00000033542, DLGAP1, NLGN4X, NLGN1, DLG2, NRXN1, DLGAP2, SHANK2, SHANK1, SHANK3
Mixed, incl. Postsynapse assembly, and N-terminal or F0 domain of Talin-head FERM: CBLN1, SLITRK3, LRRTM2, MDGA1, NLGN2, NLGN3, NRXN3, NRXN2, DLGAP1, NLGN4X, NLGN1, DLG2, NRXN1, DLGAP2, SHANK2, SHANK1, SHANK3
Mixed, incl. N-terminal or F0 domain of Talin-head FERM, and Neuroligin: NLGN3, NRXN2, DLGAP1, NLGN4X, NLGN1, DLG2, NRXN1, DLGAP2, SHANK2, SHANK1, SHANK3
N-terminal or F0 domain of Talin-head FERM, and SAPAP family: DLGAP1, DLG2, DLGAP2, SHANK2, SHANK1, SHANK3
Neuroligin, and Neurexin/syndecan/glycophorin C: NLGN3, NRXN2, NLGN4X, NLGN1, NRXN1
Homer family: HOMER1, HOMER3, GRM1, HOMER2, ENSECAP00000033542
Synaptic membrane adhesion, and Inhibitory synapse: LRRC4, ERBIN, LRRC4B, IL1RAPL1, SLITRK2, RIMS3, LRRC4C, IGSF21, FEZ1, NTNG2, PTPRF, PTPRD, LRFN5, IGSF9, NTNG1
